# Valine, leucine and isoleucine degradation - Micrococcus luteus
KEGG pathway mlu00280
Organism: Micrococcus luteus (Prokaryotes > Bacteria > Actinomycetota > Micrococcus)
Genes are placed on KEGG's reference pathway by orthology. The organism may not use every step.
Class: Metabolism > Amino acid metabolism

Leucine degradation, leucine => acetoacetate + acetyl-CoA (module M00036, partly present):
1) L-Leucine <=> 4-Methyl-2-oxopentanoate. L-Leucine + 2-Oxoglutarate <=> 4-Methyl-2-oxopentanoate + L-Glutamate (R01090, EC 2.6.1.42). Catalysed by branched-chain amino acid aminotransferase: Mlut_08600.
2) 4-Methyl-2-oxopentanoate + Enzyme N6-(lipoyl)lysine => [Dihydrolipoyllysine-residue (2-methylpropanoyl)transferase] S-(3-methylbutanoyl)dihydrolipoyllysine. 4-Methyl-2-oxopentanoate + Thiamin diphosphate <=> 3-Methyl-1-hydroxybutyl-ThPP + CO2 (R07601, EC 1.2.4.4). Catalysed by 2-oxoisovalerate dehydrogenase E1 component subunit alpha: Mlut_06800, Mlut_17810; 2-oxoisovalerate dehydrogenase E1 component subunit beta: Mlut_06810, Mlut_17800. Then: 3-Methyl-1-hydroxybutyl-ThPP + Enzyme N6-(lipoyl)lysine <=> [Dihydrolipoyllysine-residue (2-methylpropanoyl)transferase] S-(3-methylbutanoyl)dihydrolipoyllysine + Thiamin diphosphate (R07602, EC 1.2.4.4). Catalysed by 2-oxoisovalerate dehydrogenase E1 component subunit alpha: Mlut_06800, Mlut_17810; 2-oxoisovalerate dehydrogenase E1 component subunit beta: Mlut_06810, Mlut_17800.
3) [Dihydrolipoyllysine-residue (2-methylpropanoyl)transferase] S-(3-methylbutanoyl)dihydrolipoyllysine => 3-Methylbutanoyl-CoA + Enzyme N6-(dihydrolipoyl)lysine. 3-Methylbutanoyl-CoA + Enzyme N6-(dihydrolipoyl)lysine <=> CoA + [Dihydrolipoyllysine-residue (2-methylpropanoyl)transferase] S-(3-methylbutanoyl)dihydrolipoyllysine (R04097, EC 2.3.1.168). Catalysed by 2-oxoisovalerate dehydrogenase E2 component (dihydrolipoyl transacylase): Mlut_06820, Mlut_17790.
4) Enzyme N6-(dihydrolipoyl)lysine => Enzyme N6-(lipoyl)lysine. Enzyme N6-(dihydrolipoyl)lysine + NAD+ <=> Enzyme N6-(lipoyl)lysine + NADH + H+ (R07618, EC 1.8.1.4). Catalysed by dihydrolipoyl dehydrogenase: Mlut_13320.
5) From the product of step 3: 3-Methylbutanoyl-CoA => 3-Methylcrotonyl-CoA. Reaction R04095. No gene is listed for this step.
6) 3-Methylcrotonyl-CoA => 3-Methylglutaconyl-CoA. ATP + 3-Methylcrotonyl-CoA + HCO3- <=> ADP + Orthophosphate + 3-Methylglutaconyl-CoA (R04138, EC 6.4.1.4). Catalysed by 3-methylcrotonyl-CoA carboxylase alpha subunit: Mlut_06860; 3-methylcrotonyl-CoA carboxylase beta subunit: Mlut_06850.
7) 3-Methylglutaconyl-CoA <=> (S)-3-Hydroxy-3-methylglutaryl-CoA. Reaction R02085. No gene is listed for this step.
8) (S)-3-Hydroxy-3-methylglutaryl-CoA => Acetoacetate. Reaction R01360. No gene is listed for this step.

Further reactions:
* Propanoyl-CoA => (S)-Methylmalonyl-CoA. ATP + Propanoyl-CoA + HCO3- <=> ADP + Orthophosphate + (S)-Methylmalonyl-CoA (R01859, EC 6.4.1.3). Catalysed by acetyl-CoA/propionyl-CoA/long-chain acyl-CoA carboxylase, biotin carboxylase, biotin carboxyl carrier protein: Mlut_05670, Mlut_19240; propionyl-CoA/long-chain acyl-CoA carboxylase carboxyl transferase subunit: Mlut_05890.
* 3-Methyl-2-oxobutanoic acid + Thiamin diphosphate => 2-Methyl-1-hydroxypropyl-ThPP. 3-Methyl-2-oxobutanoic acid + Thiamin diphosphate <=> 2-Methyl-1-hydroxypropyl-ThPP + CO2 (R07599, EC 1.2.4.4). Catalysed by 2-oxoisovalerate dehydrogenase E1 component subunit alpha: Mlut_06800, Mlut_17810; 2-oxoisovalerate dehydrogenase E1 component subunit beta: Mlut_06810, Mlut_17800.
* 2-Methyl-1-hydroxypropyl-ThPP + Enzyme N6-(lipoyl)lysine <=> [Dihydrolipoyllysine-residue (2-methylpropanoyl)transferase] S-(2-methylpropanoyl)dihydrolipoyllysine + Thiamin diphosphate (R07600, EC 1.2.4.4). Catalysed by 2-oxoisovalerate dehydrogenase E1 component subunit alpha: Mlut_06800, Mlut_17810; 2-oxoisovalerate dehydrogenase E1 component subunit beta: Mlut_06810, Mlut_17800.
* (S)-3-Methyl-2-oxopentanoic acid + Thiamin diphosphate => 2-Methyl-1-hydroxybutyl-ThPP. (S)-3-Methyl-2-oxopentanoic acid + Thiamin diphosphate <=> 2-Methyl-1-hydroxybutyl-ThPP + CO2 (R07603, EC 1.2.4.4). Catalysed by 2-oxoisovalerate dehydrogenase E1 component subunit alpha: Mlut_06800, Mlut_17810; 2-oxoisovalerate dehydrogenase E1 component subunit beta: Mlut_06810, Mlut_17800.
* Enzyme N6-(lipoyl)lysine + 2-Methyl-1-hydroxybutyl-ThPP => [Dihydrolipoyllysine-residue (2-methylpropanoyl)transferase] S-(2-methylbutanoyl)dihydrolipoyllysine + Thiamin diphosphate. 2-Methyl-1-hydroxybutyl-ThPP + Enzyme N6-(lipoyl)lysine <=> [Dihydrolipoyllysine-residue (2-methylpropanoyl)transferase] S-(2-methylbutanoyl)dihydrolipoyllysine + Thiamin diphosphate (R07604, EC 1.2.4.4). Catalysed by 2-oxoisovalerate dehydrogenase E1 component subunit alpha: Mlut_06800, Mlut_17810; 2-oxoisovalerate dehydrogenase E1 component subunit beta: Mlut_06810, Mlut_17800.
* [Dihydrolipoyllysine-residue (2-methylpropanoyl)transferase] S-(2-methylbutanoyl)dihydrolipoyllysine => (S)-2-Methylbutanoyl-CoA + Enzyme N6-(dihydrolipoyl)lysine. (S)-2-Methylbutanoyl-CoA + Enzyme N6-(dihydrolipoyl)lysine <=> CoA + [Dihydrolipoyllysine-residue (2-methylpropanoyl)transferase] S-(2-methylbutanoyl)dihydrolipoyllysine (R03174, EC 2.3.1.168). Catalysed by 2-oxoisovalerate dehydrogenase E2 component (dihydrolipoyl transacylase): Mlut_06820, Mlut_17790.
* (S)-2-Methylbutanoyl-CoA => 2-Methylbut-2-enoyl-CoA. (S)-2-Methylbutanoyl-CoA + Acceptor <=> 2-Methylbut-2-enoyl-CoA + Reduced acceptor (R03172, EC 1.3.8.5). Catalysed by short-chain 2-methylacyl-CoA dehydrogenase: Mlut_06870.
* 2-Methylbut-2-enoyl-CoA => (2S,3S)-3-Hydroxy-2-methylbutanoyl-CoA. (2S,3S)-3-Hydroxy-2-methylbutanoyl-CoA <=> 2-Methylbut-2-enoyl-CoA + H2O (R04204, EC 4.2.1.17). Catalysed by enoyl-CoA hydratase: Mlut_02840.
* 2-Methylacetoacetyl-CoA => Propanoyl-CoA + Acetyl-CoA. Propanoyl-CoA + Acetyl-CoA <=> CoA + 2-Methylacetoacetyl-CoA (R00927, EC 2.3.1.16). Catalysed by acetyl-CoA acyltransferase: Mlut_19540.
* Acetyl-CoA <=> Acetoacetyl-CoA. 2 Acetyl-CoA <=> CoA + Acetoacetyl-CoA (R00238, EC 2.3.1.16, 2.3.1.9). Catalysed by acetyl-CoA C-acetyltransferase: Mlut_19540, Mlut_07600, Mlut_11720.
* [Dihydrolipoyllysine-residue (2-methylpropanoyl)transferase] S-(2-methylpropanoyl)dihydrolipoyllysine => 2-Methylpropanoyl-CoA + Enzyme N6-(dihydrolipoyl)lysine. 2-Methylpropanoyl-CoA + Enzyme N6-(dihydrolipoyl)lysine <=> CoA + [Dihydrolipoyllysine-residue (2-methylpropanoyl)transferase] S-(2-methylpropanoyl)dihydrolipoyllysine (R02662, EC 2.3.1.168). Catalysed by 2-oxoisovalerate dehydrogenase E2 component (dihydrolipoyl transacylase): Mlut_06820, Mlut_17790.
* 2-Methylpropanoyl-CoA => 2-Methylprop-2-enoyl-CoA. 2-Methylpropanoyl-CoA + Acceptor <=> 2-Methylprop-2-enoyl-CoA + Reduced acceptor (R02661, EC 1.3.8.5). Catalysed by short-chain 2-methylacyl-CoA dehydrogenase: Mlut_06870.
* 2-Methylprop-2-enoyl-CoA => (S)-3-Hydroxyisobutyryl-CoA. 2-Methylprop-2-enoyl-CoA + H2O <=> (S)-3-Hydroxyisobutyryl-CoA (R04224, EC 4.2.1.17). Catalysed by enoyl-CoA hydratase: Mlut_02840.
* (S)-3-Hydroxyisobutyrate <=> (S)-Methylmalonate semialdehyde. (S)-3-Hydroxyisobutyrate + NAD+ <=> (S)-Methylmalonate semialdehyde + NADH + H+ (R05066, EC 1.1.1.31). Catalysed by 3-hydroxyisobutyrate dehydrogenase: Mlut_01370, Mlut_02850.
* (S)-Methylmalonate semialdehyde => Methylmalonate. (S)-Methylmalonate semialdehyde + NAD+ + H2O <=> Methylmalonate + NADH + H+ (R03869, EC 1.2.1.3). Catalysed by aldehyde dehydrogenase (NAD+): Mlut_01050.
* 3-Methylcrotonyl-CoA <=> 3-Hydroxyisovaleryl-CoA. 3-Hydroxyisovaleryl-CoA <=> 3-Methylcrotonyl-CoA + H2O (R04137, EC 4.2.1.17). Catalysed by enoyl-CoA hydratase: Mlut_02840.
* Acetoacetate <=> Acetoacetyl-CoA. Succinyl-CoA + Acetoacetate <=> Succinate + Acetoacetyl-CoA (R00410, EC 2.8.3.5). Catalysed by 3-oxoacid CoA-transferase subunit A: Mlut_07610; 3-oxoacid CoA-transferase subunit B: Mlut_07620.
* L-Valine <=> 3-Methyl-2-oxobutanoic acid. L-Valine + 2-Oxoglutarate <=> 3-Methyl-2-oxobutanoic acid + L-Glutamate (R01214, EC 2.6.1.42). Catalysed by branched-chain amino acid aminotransferase: Mlut_08600.
* 2-Methyl-3-oxopropanoate => Propanoyl-CoA. 2-Methyl-3-oxopropanoate + CoA + NAD+ <=> Propanoyl-CoA + CO2 + NADH + H+ (R00922, EC 1.2.1.27). Catalysed by malonate-semialdehyde dehydrogenase (acetylating) / methylmalonate-semialdehyde dehydrogenase: Mlut_01380, Mlut_02860.
* L-Isoleucine <=> (S)-3-Methyl-2-oxopentanoic acid. L-Isoleucine + 2-Oxoglutarate <=> (S)-3-Methyl-2-oxopentanoic acid + L-Glutamate (R02199, EC 2.6.1.42). Catalysed by branched-chain amino acid aminotransferase: Mlut_08600.
* L-3-Aminoisobutanoate <=> (S)-Methylmalonate semialdehyde. L-3-Aminoisobutanoate + 2-Oxoglutarate <=> (S)-Methylmalonate semialdehyde + L-Glutamate (R04188, EC 2.6.1.22). Catalysed by 4-aminobutyrate aminotransferase / (S)-3-amino-2-methylpropionate transaminase / 5-aminovalerate transaminase: Mlut_10360.
